CTP biosynthesis via salvage pathway in Halostagnicola larsenii XH-48

Class: Pyrimidine metabolism. Proteins placed by automatic annotation (unreviewed entries).

Sub-pathway: CTP from cytidine
Step 1 of 3: uridine/cytidine kinase (EC 2.7.1.48). Genes: HALLA_20290 (W0JZ30)
  cytidine + ATP = CMP + ADP + H(+) [RHEA:24674]
  uridine + ATP = UMP + ADP + H(+) [RHEA:16825]
